# Glycerophospholipid metabolism - Adelges cooleyi (spruce gall adelgid)
KEGG pathway acoo00564
Organism: Adelges cooleyi (spruce gall adelgid) (Eukaryotes > Animals > Insects > other Insecta)
Derived from the reference map by orthology, which does not show that the pathway is active here.
Class: Metabolism > Lipid metabolism

Phosphatidylcholine (PC) biosynthesis, choline => PC (module M00090, complete in this genome)
Step 1: Choline => Choline phosphate. ATP + Choline <=> ADP + Choline phosphate (R01021, EC 2.7.1.32). Catalysed by choline/ethanolamine kinase: 126842863.
Step 2: Choline phosphate => CDP-choline. CTP + Choline phosphate <=> Diphosphate + CDP-choline (R01890, EC 2.7.7.15). Catalysed by choline-phosphate cytidylyltransferase: 126841068.
Step 3: CDP-choline => Phosphatidylcholine. CDP-choline + 1,2-Diacyl-sn-glycerol <=> CMP + Phosphatidylcholine (R01321, EC 2.7.8.2). Catalysed by choline/ethanolamine phosphotransferase: bbc (126837062).

Phosphatidylethanolamine (PE) biosynthesis, ethanolamine => PE (module M00092, complete in this genome)
Step 1: Ethanolamine => Ethanolamine phosphate. ATP + Ethanolamine <=> ADP + Ethanolamine phosphate (R01468, EC 2.7.1.82). Catalysed by ethanolamine kinase: eas (126841349); choline/ethanolamine kinase: 126842863.
Step 2: Ethanolamine phosphate => CDP-ethanolamine. CTP + Ethanolamine phosphate <=> Diphosphate + CDP-ethanolamine (R02038, EC 2.7.7.14). Catalysed by ethanolamine-phosphate cytidylyltransferase: 126833772, 126845151.
Step 3: CDP-ethanolamine => Phosphatidylethanolamine. CDP-ethanolamine + 1,2-Diacyl-sn-glycerol <=> CMP + Phosphatidylethanolamine (R02057, EC 2.7.8.1). Catalysed by ethanolaminephosphotransferase: 126844685; choline/ethanolamine phosphotransferase: bbc.

Phosphatidylethanolamine (PE) biosynthesis, PA => PS => PE (module M00093, partly present)
Step 1: Phosphatidate => CDP-diacylglycerol. CTP + Phosphatidate <=> Diphosphate + CDP-diacylglycerol (R01799, EC 2.7.7.41). Catalysed by phosphatidate cytidylyltransferase: Cds (126840976).
Step 2: CDP-diacylglycerol => Phosphatidylserine. Reaction R01800. No gene is listed for this step.
Step 3: Phosphatidylserine => Phosphatidylethanolamine. Phosphatidylserine <=> Phosphatidylethanolamine + CO2 (R02055, EC 4.1.1.65). Catalysed by phosphatidylserine decarboxylase: Pisd (126837890).

Further reactions
* Choline => Acetylcholine. Acetyl-CoA + Choline <=> CoA + Acetylcholine (R01023, EC 2.3.1.6). Catalysed by choline O-acetyltransferase: ChAT (126835435).
* Acetylcholine => Choline. Acetylcholine + H2O <=> Choline + Acetate (R01026, EC 3.1.1.7). Catalysed by acetylcholinesterase: 126834105, 126840893.
* Phosphatidate => 1,2-Diacyl-sn-glycerol. Phosphatidate + H2O <=> 1,2-Diacyl-sn-glycerol + Orthophosphate (R02239, EC 3.1.3.4). Catalysed by phospholipid phosphatase: 126845650, 126845893; phosphatidate phosphatase LPIN: Lpin (126835664).
* 1,2-Diacyl-sn-glycerol => Phosphatidate. ATP + 1,2-Diacyl-sn-glycerol <=> ADP + Phosphatidate (R02240, EC 2.7.1.107). Catalysed by diacylglycerol kinase (ATP): 126832921, 126834780, 126837780, 126842864.
* Phosphatidylcholine => 1-Acyl-sn-glycero-3-phosphocholine. Phosphatidylcholine + H2O <=> 1-Acyl-sn-glycero-3-phosphocholine + Fatty acid (R01315, EC 3.1.1.4). Catalysed by secretory phospholipase A2: 126840828, 126846963; calcium-independent phospholipase A2: iPLA2-VIA (126841943).
* 1-Acyl-sn-glycero-3-phosphocholine => Phosphatidylcholine. Acyl-CoA + 1-Acyl-sn-glycero-3-phosphocholine <=> CoA + Phosphatidylcholine (R01318, EC 2.3.1.23). Catalysed by lysophosphatidylcholine acyltransferase / lyso-PAF acetyltransferase: LPCAT (126840693).
* 1-Acyl-sn-glycero-3-phosphocholine => sn-Glycero-3-phosphocholine. 1-Acyl-sn-glycero-3-phosphocholine + H2O <=> sn-Glycero-3-phosphocholine + Fatty acid (R02746, EC 3.1.1.5). Catalysed by lysophospholipase III: 126836353; lysophospholipid hydrolase: 126846260, 126846536.
* sn-Glycero-3-phosphocholine => sn-Glycerol 3-phosphate + Choline. sn-Glycero-3-phosphocholine + H2O <=> Choline + sn-Glycerol 3-phosphate (R01030, EC 3.1.4.2). Catalysed by glycerophosphocholine phosphodiesterase GPCPD1: 126836764.
* sn-Glycerol 3-phosphate <=> Glycerone phosphate. sn-Glycerol 3-phosphate + NAD+ <=> Glycerone phosphate + NADH + H+ (R00842, EC 1.1.1.8). Catalysed by glycerol-3-phosphate dehydrogenase (NAD+): Gpdh1 (126847447).
* Glycerone phosphate => Acylglycerone phosphate. Acyl-CoA + Glycerone phosphate <=> CoA + Acylglycerone phosphate (R01013, EC 2.3.1.42). Catalysed by glyceronephosphate O-acyltransferase: Dhap-at (126844296).
* 1-Acyl-sn-glycerol 3-phosphate => Phosphatidate. Phosphatidate + CoA <=> 1-Acyl-sn-glycerol 3-phosphate + Acyl-CoA (R02241, EC 2.3.1.51). Catalysed by lysophosphatidate acyltransferase: 126846683; lysocardiolipin and lysophospholipid acyltransferase: 126842645; lysophospholipid acyltransferase 1/2: 126834195; lysophosphatidic acid acyltransferase / lysophosphatidylinositol acyltransferase: 126832836.
* sn-Glycerol 3-phosphate <=> Glycerone phosphate. sn-Glycerol 3-phosphate + FAD <=> Glycerone phosphate + FADH2 (R00848, EC 1.1.5.3). Catalysed by glycerol-3-phosphate dehydrogenase: Gpo1 (126837566).
* sn-Glycerol 3-phosphate => 1-Acyl-sn-glycerol 3-phosphate. sn-Glycerol 3-phosphate + Acyl-CoA <=> 1-Acyl-sn-glycerol 3-phosphate + CoA (R00851, EC 2.3.1.15). Catalysed by glycerol-3-phosphate O-acyltransferase 1/2: mino (126843440); glycerol-3-phosphate O-acyltransferase 3/4: Gpat4 (126833887).
* Phosphatidylcholine => Phosphatidylserine. Phosphatidylcholine + L-Serine <=> Phosphatidylserine + Choline (R07377). Catalysed by phosphatidylserine synthase 1: l(3)77CDf (126845848).
* 2-Acyl-sn-glycero-3-phosphocholine => sn-Glycero-3-phosphocholine. 2-Acyl-sn-glycero-3-phosphocholine + H2O <=> sn-Glycero-3-phosphocholine + Fatty acid (R02747, EC 3.1.1.5). Catalysed by lysophospholipase II: 126840004, 126844443, Apt1 (126846117), 126846912; lysophospholipid hydrolase: 126846260, 126846536.
* Phosphatidylethanolamine => Ethanolamine phosphate + 1,2-Diacyl-sn-glycerol. Phosphatidylethanolamine + H2O <=> 1,2-Diacyl-sn-glycerol + Ethanolamine phosphate (R02052, EC 3.1.4.62). Catalysed by sphingomyelin synthase / ceramide phosphoethanolamine synthase / phosphatidylethanolamine phospholipase C: 126839217; ceramide phosphoethanolamine synthase / phosphatidylethanolamine phospholipase C: 126840416.
* Ethanolamine phosphate => Acetaldehyde. Ethanolamine phosphate + H2O <=> Acetaldehyde + Ammonia + Orthophosphate (R00748, EC 4.2.3.2). Catalysed by ethanolamine-phosphate phospho-lyase: 126838411.
* Phosphatidylethanolamine => 1-Acyl-sn-glycero-3-phosphoethanolamine. Phosphatidylethanolamine + H2O <=> 1-Acyl-sn-glycero-3-phosphoethanolamine + Fatty acid (R02053, EC 3.1.1.4). Catalysed by secretory phospholipase A2: 126840828, 126846963; calcium-independent phospholipase A2: iPLA2-VIA.
* 1-Acyl-sn-glycero-3-phosphoethanolamine => sn-Glycero-3-phosphoethanolamine. 1-Acyl-sn-glycero-3-phosphoethanolamine + H2O <=> Fatty acid + sn-Glycero-3-phosphoethanolamine (R03416, EC 3.1.1.5). Catalysed by lysophospholipid hydrolase: 126846260, 126846536.
* sn-Glycero-3-phosphoethanolamine => Ethanolamine + sn-Glycerol 3-phosphate. sn-Glycero-3-phosphoethanolamine + H2O <=> Ethanolamine + sn-Glycerol 3-phosphate (R01470, EC 3.1.4.2). Catalysed by glycerophosphocholine phosphodiesterase GPCPD1: 126836764.
* 1-Acyl-sn-glycero-3-phosphoethanolamine => Phosphatidylethanolamine. Phosphatidylethanolamine + CoA <=> 1-Acyl-sn-glycero-3-phosphoethanolamine + Acyl-CoA (R04480, EC 2.3.1.23). Catalysed by lysophospholipid acyltransferase 1/2: 126834195.
* 2-Acyl-sn-glycero-3-phosphoethanolamine => sn-Glycero-3-phosphoethanolamine. 2-Acyl-sn-glycero-3-phosphoethanolamine + H2O <=> Fatty acid + sn-Glycero-3-phosphoethanolamine (R03417, EC 3.1.1.5). Catalysed by lysophospholipase II: 126840004, 126844443, Apt1, 126846912; lysophospholipid hydrolase: 126846260, 126846536.
* CDP-diacylglycerol => Phosphatidylglycerophosphate. CDP-diacylglycerol + sn-Glycerol 3-phosphate <=> CMP + Phosphatidylglycerophosphate (R01801, EC 2.7.8.5). Catalysed by CDP-diacylglycerol---glycerol-3-phosphate 3-phosphatidyltransferase: PGS1 (126838054).
* CDP-diacylglycerol + Phosphatidylglycerol => Cardiolipin. Phosphatidylglycerol + CDP-diacylglycerol <=> Cardiolipin + CMP (R02030, EC 2.7.8.41). Catalysed by cardiolipin synthase (CMP-forming): CLS (126844968).
* Monolysocardiolipin => Cardiolipin. Acyl-CoA + Monolysocardiolipin <=> CoA + Cardiolipin (R09037, EC 2.3.1.-). Catalysed by monolysocardiolipin acyltransferase: Taz (126840293); lysocardiolipin and lysophospholipid acyltransferase: 126842645.
* CDP-diacylglycerol => 1-Phosphatidyl-D-myo-inositol. CDP-diacylglycerol + myo-Inositol <=> CMP + 1-Phosphatidyl-D-myo-inositol (R01802, EC 2.7.8.11). Catalysed by CDP-diacylglycerol--inositol 3-phosphatidyltransferase: Pis (126846506).
* 1-Acylglycerophosphoinositol => 1-Phosphatidyl-D-myo-inositol. Acyl-CoA + 1-Acylglycerophosphoinositol <=> CoA + 1-Phosphatidyl-D-myo-inositol (R09034, EC 2.3.1.-). Catalysed by lysocardiolipin and lysophospholipid acyltransferase: 126842645; lysophospholipid acyltransferase 7: frj (126844561); lysophosphatidic acid acyltransferase / lysophosphatidylinositol acyltransferase: 126832836.
* 1-Acyl-sn-glycero-3-phosphoserine => Phosphatidylserine. Acyl-CoA + 1-Acyl-sn-glycero-3-phosphoserine <=> CoA + Phosphatidylserine (R09035, EC 2.3.1.-). Catalysed by lysophospholipid acyltransferase 1/2: 126834195.
* 1-Acyl-sn-glycero-3-phosphoglycerol => Phosphatidylglycerol. Acyl-CoA + 1-Acyl-sn-glycero-3-phosphoglycerol <=> CoA + Phosphatidylglycerol (R09036, EC 2.3.1.-). Catalysed by lysophosphatidylcholine acyltransferase / lyso-PAF acetyltransferase: LPCAT; lysocardiolipin and lysophospholipid acyltransferase: 126842645; lysophosphatidylglycerol acyltransferase 1: 126836150.

Modules complete in this genome
* Phosphatidylcholine (PC) biosynthesis, choline => PC (M00090)
* Phosphatidylethanolamine (PE) biosynthesis, ethanolamine => PE (M00092)
